Organism: Paenibacillus nuruki. Proteins placed by automatic annotation (unreviewed entries).

Sub-pathway: AMP from IMP
Step 1 of 2: adenylosuccinate synthase (EC 6.3.4.4). Genes: purA (PTI45_00947, A0A1E3L725)
  IMP + L-aspartate + GTP = N(6)-(1,2-dicarboxyethyl)-AMP + GDP + phosphate + 2 H(+) [RHEA:15753]
Step 2 of 2: adenylosuccinate lyase (EC 4.3.2.2). Genes: purB (PTI45_03558, A0A1E3L0B6)
  (2S)-2-[5-amino-1-(5-phospho-beta-D-ribosyl)imidazole-4-carboxamido]succinate = 5-amino-1-(5-phospho-beta-D-ribosyl)imidazole-4-carboxamide + fumarate [RHEA:23920]
  N(6)-(1,2-dicarboxyethyl)-AMP = fumarate + AMP [RHEA:16853]

Pathway: AMP biosynthesis via de novo pathway (purine metabolism) in Paenibacillus nuruki.
